Pathway: mTOR signaling pathway - Alexandromys fortis (reed vole)
KEGG pathway mfot04150
Organism: Alexandromys fortis (reed vole) (Eukaryotes > Animals > Mammals > Rodents)
The steps and any description are KEGG's general ones. This genome's genes are matched to them by orthology.
Class: Environmental Information Processing > Signal transduction

[Interactions and regulation (reference wiring, genes placed by orthology)]
  L-Leucine inhibits Sesn2.
  Sesn2 inhibits Mios group (Mios, Seh1l, Wdr24, Wdr59, Sec13, 126512106 [SEH1], 126487251 [SEC13]).
  Mios group inhibits Depdc5/Nprl2/Nprl3.
  Depdc5/Nprl2/Nprl3 inhibits Rragb/Rraga.
  Rragb/Rraga binds Rragc.
  L-Arginine inhibits Castor1.
  Castor1 inhibits Mios group.
  Castor1 binds Castor2.
  Slc7a5 binds Slc3a2.
  AMP activates Prkaa2/Prkaa1.
  Prkaa2/Prkaa1 activates the complex of Tsc1/Tsc2 + Tbc1d7 by phosphorylation.
  Prkaa2/Prkaa1 inhibits Mtor by phosphorylation.
  The complex of Tsc1/Tsc2 + Tbc1d7 inhibits Rheb.
  Rheb activates Mtor.
  Mtor binds Mlst8, Telo2, Rptor and Tti1.
  Mtor activates Clip1, Grb10, Lpin1/Lpin3/Lpin2 and Rps6kb1/Rps6kb2 by phosphorylation.
  Mtor inhibits Ulk1/Ulk2 and Eif4ebp1/126494804 [EIF4EBP1] by phosphorylation.
  Telo2 binds Tti1.
  Eif4ebp1/126494804 [EIF4EBP1] inhibits Eif4e group (Eif4e, Eif4e2, Eif4e1b, 126503473 [EIF4E], 126508708 [EIF4E]).
  Rps6kb1/Rps6kb2 activates Eif4b/126486554 [EIF4B]/126488447 [EIF4B] and Rps6/126512304 [RP-S6e] by phosphorylation.
  The complex of Stk11 + Stradb/126497223 [STRADA] activates Prkaa2/Prkaa1 by phosphorylation.
  Slc38a9 activates Lamtor1 group (Lamtor1, Lamtor2, Lamtor3, Lamtor4, Lamtor5).
  Lamtor1 group activates the complex of Rragb/Rraga + Rragc.
  The complex of Rragb/Rraga + Rragc activates Mtor.
  Atp6v1a group (Atp6v1a, Atp6v1b2, Atp6v1b1, Atp6v1c2, Atp6v1c1, Atp6v1d, Atp6v1e2, Atp6v1e1, Atp6v1f, Atp6v1g1, Atp6v1g2, Atp6v1g3, Atp6v1h, 126512998 [ATPeV1F]) activates Lamtor1 group.
  Fnip1/Fnip2 binds Flcn.
  The complex of Flcn + Fnip1/Fnip2 activates the complex of Rragb/Rraga + Rragc.
  Skp2/126488277 [SKP2] inhibits Rragb/Rraga by ubiquitination.
  Rnf152 inhibits Rragb/Rraga by ubiquitination.
  Wnt1 group (Wnt1, Wnt2, Wnt2b, Wnt3, Wnt3a, Wnt4, Wnt5b, Wnt5a, Wnt6, Wnt7b, Wnt7a, Wnt8a, Wnt8b, Wnt9b, Wnt9a, Wnt10a, Wnt10b, Wnt11, Wnt16) activates the complex of Fzd1 group (Fzd1, Fzd7, Fzd2, Fzd3, Fzd4, Fzd8, Fzd5, Fzd6, Fzd9, Fzd10) + Lrp6/Lrp5.
  The complex of Fzd1 group + Lrp6/Lrp5 activates Dvl1/Dvl3/Dvl2.
  Dvl1/Dvl3/Dvl2 inhibits Gsk3b.
  Gsk3b activates the complex of Tsc1/Tsc2 + Tbc1d7 by phosphorylation.
  Tnf activates Tnfrsf1a.
  Tnfrsf1a activates Ikbkb.
  Ikbkb inhibits the complex of Tsc1/Tsc2 + Tbc1d7 by phosphorylation.
  Fzd1 group binds Lrp6/Lrp5.
  Ddit4 activates the complex of Tsc1/Tsc2 + Tbc1d7.
  Deptor inhibits Mtor.
  Mtor binds Rictor.
  Mtor activates Rhoa group (Rhoa, 126500660 [RHOA], 126508779 [RHOA], 126513781 [RHOA]), Prkca/Prkcb/Prkcg and 126511965 [SGK1] by phosphorylation.
  Rictor binds Mapkap1 and Prr5/Prr5l.
  Igf1/Ins activates Igf1r/Insr.
  Igf1r/Insr activates Grb2 and Irs1.
  Grb2 activates Sos2/Sos1.
  Sos2/Sos1 activates Hras/Kras/Nras.
  Hras/Kras/Nras activates Braf/Raf1.
  Braf/Raf1 activates Map2k1/Map2k2 by phosphorylation.
  Map2k1/Map2k2 activates Mapk1/Mapk3 by phosphorylation.
  Mapk1/Mapk3 activates Rps6ka6 group (Rps6ka6, Rps6ka2, Rps6ka1, Rps6ka3) by phosphorylation.
  Mapk1/Mapk3 inhibits the complex of Tsc1/Tsc2 + Tbc1d7 by phosphorylation.
  Rps6ka6 group inhibits the complex of Tsc1/Tsc2 + Tbc1d7 by phosphorylation.
  Irs1 activates Pik3ca group (Pik3ca, Pik3cb, Pik3cd, Pik3r2, Pik3r3, Pik3r1) by phosphorylation.
  Pik3ca group activates Phosphatidylinositol-3,4,5-trisphosphate.
  Pik3ca group activates Mtor by phosphorylation.
  Phosphatidylinositol-3,4,5-trisphosphate activates Pdpk1.
  Pdpk1 activates Akt2/Akt3/Akt1 by phosphorylation.
  Akt2/Akt3/Akt1 activates Chuk.
  Akt2/Akt3/Akt1 inhibits Akt1s1 and the complex of Tsc1/Tsc2 + Tbc1d7 by phosphorylation.
  Akt1s1 inhibits Rptor and Mtor.
  Chuk activates Mtor by phosphorylation.
  Grb10 inhibits Igf1r/Insr.
  Rps6kb1/Rps6kb2 inhibits Irs1 by phosphorylation.

[Genes]
  Wnt2 (126503982): protein Wnt-2 [K00182]
  Wnt2b (126510816): protein Wnt-2b [K00182]
  Wnt3 (126487538): proto-oncogene Wnt-3 [K00312]
  Wnt3a (126514700): protein Wnt-3a [K00312]
  Wnt4 (126509605): protein Wnt-4 [K00408]
  Wnt5b (126505539): protein Wnt-5b [K00444]
  Wnt5a (126511209): protein Wnt-5a isoform X1 [K00444]
  Wnt6 (126492951): protein Wnt-6 isoform X1 [K00445]
  Wnt7b (126493858): protein Wnt-7b [K00572]
  Wnt7a (126512517): protein Wnt-7a isoform X1 [K00572]
  Wnt8a (126497048): protein Wnt-8a [K00714]
  Wnt8b (126503820): protein Wnt-8b isoform X1 [K00714]
  Pik3ca (126499173): phosphatidylinositol 4,5-bisphosphate 3-kinase catalytic subunit alpha isoform [K00922; EC 2.7.1.153]
  Pik3cb (126499912): phosphatidylinositol 4,5-bisphosphate 3-kinase catalytic subunit beta isoform isoform X1 [K00922; EC 2.7.1.153]
  Pik3cd (126508229): phosphatidylinositol 4,5-bisphosphate 3-kinase catalytic subunit delta isoform isoform X1 [K00922; EC 2.7.1.153]
  Wnt9b (126487563): protein Wnt-9b [K01064]
  Wnt9a (126514702): protein Wnt-9a isoform X1 [K01064]
  Wnt10a (126492946): protein Wnt-10a [K01357]
  Wnt10b (126493760): protein Wnt-10b [K01357]
  Wnt11 (126508999): protein Wnt-11 isoform X1 [K01384]
  Wnt16 (126503971): protein Wnt-16 [K01558]
  Atp6v1h (126515563): V-type proton ATPase subunit H isoform X1 [K02144]
  Atp6v1a (126505670): V-type proton ATPase catalytic subunit A [K02145; EC 7.1.2.2]
  Atp6v1b2 (126491323): V-type proton ATPase subunit B, brain isoform [K02147]
  Atp6v1b1 (126515605): V-type proton ATPase subunit B, kidney isoform [K02147]
  Atp6v1c2 (126501336): V-type proton ATPase subunit C 2 isoform X1 [K02148]
  Atp6v1c1 (126513479): V-type proton ATPase subunit C 1 [K02148]
  Atp6v1d (126511364): V-type proton ATPase subunit D [K02149]
  Atp6v1e2 (126504134): V-type proton ATPase subunit E 2 [K02150]
  Atp6v1e1 (126514824): V-type proton ATPase subunit E 1 [K02150]
  Atp6v1f (126501175): V-type proton ATPase subunit F [K02151]
  126512998: V-type proton ATPase subunit F-like [K02151]
  Atp6v1g1 (126488378): V-type proton ATPase subunit G 1 [K02152]
  Atp6v1g2 (126494882): V-type proton ATPase subunit G 2 isoform X1 [K02152]
  Atp6v1g3 (126507332): V-type proton ATPase subunit G 3 [K02152]
  Fzd2 (126510159): frizzled-2 [K02235]
  Fzd3 (126507672): frizzled-3 isoform X1 [K02329]
  Dvl1 (126493180): segment polarity protein dishevelled homolog DVL-1 isoform X1 [K02353]
  Dvl3 (126504214): segment polarity protein dishevelled homolog DVL-3 isoform X1 [K02353]
  Dvl2 (126513896): segment polarity protein dishevelled homolog DVL-2 isoform X1 [K02353]
  Fzd4 (126491515): frizzled-4 [K02354]
  Fzd8 (126488535): frizzled-8 [K02375]
  Fzd5 (126508774): frizzled-5 [K02375]
  Fzd6 (126514250): frizzled-6 [K02376]
  Fzd1 (126500079): frizzled-1 [K02432]
  Fzd7 (126511831): frizzled-7 [K02432]
  Pik3r2 (126491758): phosphatidylinositol 3-kinase regulatory subunit beta [K02649]
  Pik3r3 (126494148): phosphatidylinositol 3-kinase regulatory subunit gamma [K02649]
  Pik3r1 (126512534): phosphatidylinositol 3-kinase regulatory subunit alpha isoform X1 [K02649]
  Prkca (126514970): protein kinase C alpha type [K02677; EC 2.7.11.13]
  Hras (126498807): GTPase HRas [K02833]
  Fzd9 (126492722): frizzled-9 [K02842]
  Fzd10 (126504353): frizzled-10 [K02842]
  Rps6 (126510700): small subunit ribosomal protein S6e [K02991]
  126512304: small subunit ribosomal protein S6e [K02991]
  Lrp6 (126489178): low-density lipoprotein receptor-related protein 6 [K03068]
  Lrp5 (126498647): low-density lipoprotein receptor-related protein 5 [K03068]
  Gsk3b (126505874): glycogen synthase kinase-3 beta [K03083; EC 2.7.11.26]
  Sos2 (126508440): son of sevenless [K03099]
  Sos1 (126514526): son of sevenless [K03099]
  Tnf (126494877): tumor necrosis factor [K03156]
  Tnfrsf1a (126514827): tumor necrosis factor receptor superfamily member 1A [K03158]
  Wnt1 (126493761): proto-oncogene Wnt-1 [K03209]
  126486554: translation initiation factor 4B [K03258]
  126488447: translation initiation factor 4B [K03258]
  Eif4b (126493600): translation initiation factor 4B [K03258]
  Eif4e (126488349): translation initiation factor 4E [K03259]
  Eif4e2 (126489094): translation initiation factor 4E [K03259]
  Eif4e1b (126502870): translation initiation factor 4E [K03259]
  126503473: translation initiation factor 4E [K03259]
  126508708: translation initiation factor 4E [K03259]
  126488277: S-phase kinase-associated protein 2-like [K03875]
  Skp2 (126499685): S-phase kinase-associated protein 2 isoform X1 [K03875]
  Grb2 (126500407): growth factor receptor-bound protein 2 [K04364]
  Braf (126505149): serine/threonine-protein kinase B-raf isoform X1 [K04365; EC 2.7.11.1]
  Raf1 (126505550): RAF proto-oncogene serine/threonine-protein kinase isoform X1 [K04366; EC 2.7.11.1]
  Map2k1 (126507499): dual specificity mitogen-activated protein kinase kinase 1 isoform X1 [K04368; EC 2.7.12.2]
  Map2k2 (126489299): dual specificity mitogen-activated protein kinase kinase 2 isoform X1 [K04369; EC 2.7.12.2]
  Lamtor3 (126491279): ragulator complex protein LAMTOR3 [K04370]
  Mapk1 (126489023): mitogen-activated protein kinase 1 [K04371; EC 2.7.11.24]
  Mapk3 (126515955): mitogen-activated protein kinase 3 [K04371; EC 2.7.11.24]
  Rps6ka6 (126491736): ribosomal protein S6 kinase alpha-6 isoform X1 [K04373; EC 2.7.11.1]
  Rps6ka2 (126497703): ribosomal protein S6 kinase alpha-2 [K04373; EC 2.7.11.1]
  Rps6ka1 (126508178): ribosomal protein S6 kinase alpha-1 isoform X1 [K04373; EC 2.7.11.1]
  Rps6ka3 (126515023): ribosomal protein S6 kinase alpha-3 isoform X1 [K04373; EC 2.7.11.1]
  Akt2 (126492538): RAC-beta serine/threonine-protein kinase [K04456; EC 2.7.11.1]
  Akt3 (126502126): RAC-gamma serine/threonine-protein kinase isoform X1 [K04456; EC 2.7.11.1]
  Akt1 (126509082): RAC-alpha serine/threonine-protein kinase [K04456; EC 2.7.11.1]
  Chuk (126504083): inhibitor of nuclear factor kappa-B kinase subunit alpha [K04467; EC 2.7.11.10]
  Rhoa (126499773): transforming protein RhoA [K04513]
  126500660: transforming protein RhoA isoform X1 [K04513]
  126508779: transforming protein RhoA-like [K04513]
  126513781: transforming protein RhoA-like isoform X1 [K04513]
  Ins (126498130): insulin [K04526]
  Insr (126491593): insulin receptor isoform X1 [K04527; EC 2.7.10.1]
  Rps6kb1 (126486986): ribosomal protein S6 kinase beta-1 isoform X1 [K04688; EC 2.7.11.1]
  Rps6kb2 (126498514): ribosomal protein S6 kinase beta-2 isoform X1 [K04688; EC 2.7.11.1]
  Igf1r (126505922): insulin-like growth factor 1 receptor [K05087; EC 2.7.10.1]
  Igf1 (126503857): insulin-like growth factor I isoform X1 [K05459]
  Pdpk1 (126514348): 3-phosphoinositide-dependent protein kinase 1 isoform X1 [K06276; EC 2.7.11.1]
  Slc3a2 (126498462): solute carrier family 3, member 2 [K06519]
  Prkaa2 (126498016): 5'-AMP-activated protein kinase catalytic subunit alpha-2 isoform X1 [K07198; EC 2.7.11.31]
  Prkaa1 (126499666): 5'-AMP-activated protein kinase catalytic subunit alpha-1 isoform X1 [K07198; EC 2.7.11.31]
  Mtor (126508140): serine/threonine-protein kinase mTOR [K07203; EC 2.7.11.1]
  Rptor (126500392): regulatory-associated protein of mTOR isoform X1 [K07204]
  126494804: eukaryotic translation initiation factor 4E binding protein 1 [K07205]
  Eif4ebp1 (126504454): eukaryotic translation initiation factor 4E binding protein 1 [K07205]
  Tsc1 (126509247): tuberous sclerosis 1 [K07206]
  Tsc2 (126498654): tuberous sclerosis 2 [K07207]
  Rheb (126489429): Ras homolog enriched in brain [K07208]
  Ikbkb (126504411): inhibitor of nuclear factor kappa-B kinase subunit beta [K07209; EC 2.7.11.10]
  Stk11 (126489360): serine/threonine-protein kinase STK11 isoform X1 [K07298; EC 2.7.11.1]
  Kras (126515221): GTPase KRas isoform X1 [K07827]
  Nras (126510868): GTPase NRas [K07828]
  Mlst8 (126496650): target of rapamycin complex subunit LST8 [K08266]
  Rictor (126499656): rapamycin-insensitive companion of mTOR isoform X1 [K08267]
  Ulk2 (126514622): serine/threonine-protein kinase ULK2 isoform X1 [K08269; EC 2.7.11.1]
  Ddit4 (126500332): DNA-damage-inducible transcript 4 [K08270]
  126497223: STE20-related kinase adapter protein alpha-like [K08271]
  Flcn (126514599): folliculin [K09594]
  Clip1 (126504282): CAP-Gly domain-containing linker protein 1 isoform X1 [K10421]
  Telo2 (126497823): telomere length regulation protein [K11137]
  126511965: serine/threonine-protein kinase Sgk1 isoform X1 [K13302; EC 2.7.11.1]
  Slc7a5 (126515544): solute carrier family 7 (L-type amino acid transporter), member 5 [K13780]
  126487251: LOW QUALITY PROTEIN: protein SEC13 homolog [K14004]
  Sec13 (126505478): protein SEC13 homolog [K14004]
  Seh1l (126511023): nucleoporin SEH1 isoform X1 [K14299]
  126512106: nucleoporin SEH1-like [K14299]
  Slc38a9 (126507930): solute carrier family 38 (sodium-coupled neutral amino acid transporter), member 9 [K14995]
  Rnf152 (126487091): E3 ubiquitin-protein ligase RNF152 [K15705; EC 2.3.2.27]
  Lpin1 (126501257): phosphatidate phosphatase LPIN1 isoform X1 [K15728; EC 3.1.3.4]
  Lpin3 (126507066): phosphatidate phosphatase LPIN3 isoform X1 [K15728; EC 3.1.3.4]
  Lpin2 (126516050): phosphatidate phosphatase LPIN2 isoform X1 [K15728; EC 3.1.3.4]
  Irs1 (126512943): insulin receptor substrate 1 [K16172]
  Akt1s1 (126488194): proline-rich AKT1 substrate 1 isoform X1 [K16184]
  Rragb (126492970): ras-related GTP-binding protein B isoform X1 [K16185]
  Rraga (126510703): ras-related GTP-binding protein A [K16185]
  Rragc (126513065): ras-related GTP-binding protein C [K16186]
  Lamtor5 (126491894): ragulator complex protein LAMTOR5 [K16344]
  Stradb (126511787): STE20-related kinase adapter protein beta [K17532]
  Prkcb (126502354): protein kinase C beta type isoform X1 [K19662; EC 2.7.11.13]
  Prkcg (126493096): protein kinase C gamma type [K19663; EC 2.7.11.13]
  Grb10 (126500872): growth factor receptor-bound protein 10 isoform X1 [K20064]
  Sesn2 (126508671): sestrin 2 [K20394]
  Tbc1d7 (126501843): TBC1 domain family member 7 [K20396]
  Lamtor1 (126488836): ragulator complex protein LAMTOR1 [K20397]
  Lamtor2 (126486519): ragulator complex protein LAMTOR2 [K20398]
  Lamtor4 (126495488): ragulator complex protein LAMTOR4 [K20399]
  Fnip1 (126510970): folliculin-interacting protein 1 [K20400]
  Fnip2 (126511548): folliculin-interacting protein 2 [K20401]
  Deptor (126503373): DEP domain-containing mTOR-interacting protein [K20402]
  Tti1 (126506866): TELO2-interacting protein 1 [K20403]
  Depdc5 (126500816): GATOR complex protein DEPDC5 isoform X1 [K20404]
  Nprl2 (126499792): GATOR complex protein NPRL2 [K20405]
  Nprl3 (126495284): GATOR complex protein NPRL3 isoform X1 [K20406]
  Mios (126513752): GATOR complex protein MIOS [K20407]
  Wdr24 (126498281): GATOR complex protein WDR24 [K20408]
  Wdr59 (126502710): GATOR complex protein WDR59 isoform X1 [K20409]
  Mapkap1 (126513347): target of rapamycin complex 2 subunit MAPKAP1 isoform X1 [K20410]
  Prr5 (126493169): proline-rich protein 5 isoform X1 [K20411]
  Prr5l (126504642): proline-rich protein 5-like isoform X1 [K20411]
  Ulk1 (126488524): serine/threonine-protein kinase ULK1 [K21357; EC 2.7.11.1]
  Castor1 (126500810): cytosolic arginine sensor for mTORC1 subunit 1 [K23080]
  Castor2 (126516029): cytosolic arginine sensor for mTORC1 subunit 2 [K23081]
